Coenzyme metabolism > iron-sulfur cluster assembly machinery > cytosolic CIA system > transfer phase > assembly factor (CIA1)
Lotus japonicus, MapMan bin assignment (PLAZA 5.0)

Identifier: 7.11.3.2.1
Parent bin: Coenzyme metabolism > iron-sulfur cluster assembly machinery > cytosolic CIA system > transfer phase

Genes assigned to this bin (1):
- Lj1g0007409
